Organism: Pseudoduganella ginsengisoli. Proteins placed by automatic annotation (unreviewed entries).

Member: apolipoprotein N-acyltransferase (EC 2.3.1.269). Genes: lnt (GM668_02210, A0A6L6PTQ3), lnt (GM668_28905, A0A6L6Q8B8)
  N-terminal S-1,2-diacyl-sn-glyceryl-L-cysteinyl-[lipoprotein] + a glycerophospholipid = N-acyl-S-1,2-diacyl-sn-glyceryl-L-cysteinyl-[lipoprotein] + a 2-acyl-sn-glycero-3-phospholipid + H(+) [RHEA:48228]

Pathway: lipoprotein biosynthesis (N-acyl transfer) (protein modification) in Pseudoduganella ginsengisoli.
